# Butanoate metabolism - Enterobacter cloacae ECNIH5
KEGG pathway ecli00650
Organism: Enterobacter cloacae ECNIH5 (Prokaryotes > Bacteria > Enterobacteria > Enterobacter)
Genes are placed on KEGG's reference pathway by orthology. The organism may not use every step.
Class: Metabolism > Carbohydrate metabolism

GABA (gamma-Aminobutyrate) shunt (module M00027, partly present)
1) L-Glutamate => 4-Aminobutanoate. Reaction R00261. No gene is listed for this step.
2) 4-Aminobutanoate <=> Succinate semialdehyde. 4-Aminobutanoate + 2-Oxoglutarate <=> Succinate semialdehyde + L-Glutamate (R01648, EC 2.6.1.19). Catalysed by 4-aminobutyrate aminotransferase: ECNIH5_20595.
3) Succinate semialdehyde => Succinate. Succinate semialdehyde + NAD+ + H2O <=> Succinate + NADH + H+ (R00713, EC 1.2.1.16, 1.2.1.24). Catalysed by succinate-semialdehyde dehydrogenase / glutarate-semialdehyde dehydrogenase: ECNIH5_02980, gabD (ECNIH5_19620); succinate-semialdehyde dehydrogenase: ECNIH5_11225. Alternatively: Succinate semialdehyde + NADP+ + H2O <=> Succinate + NADPH + H+ (R00714, EC 1.2.1.16, 1.2.1.79). Catalysed by succinate-semialdehyde dehydrogenase / glutarate-semialdehyde dehydrogenase: ECNIH5_02980, gabD; succinate-semialdehyde dehydrogenase: ECNIH5_11225.

Further reactions
* Acetyl-CoA <=> Acetoacetyl-CoA. 2 Acetyl-CoA <=> CoA + Acetoacetyl-CoA (R00238, EC 2.3.1.9). Catalysed by acetyl-CoA C-acetyltransferase: ECNIH5_17385.
* Succinate <=> Fumarate. Quinone + Succinate <=> Hydroquinone + Fumarate (R02164, EC 1.3.5.1). Catalysed by succinate dehydrogenase flavoprotein subunit: sdhA (ECNIH5_06370); succinate dehydrogenase iron-sulfur subunit: sdhB (ECNIH5_06375); succinate dehydrogenase cytochrome b subunit: sdhC (ECNIH5_06360); succinate dehydrogenase membrane anchor subunit: sdhD (ECNIH5_06365); succinate dehydrogenase flavoprotein subunit: ECNIH5_02185; succinate dehydrogenase iron-sulfur subunit: ECNIH5_02180; succinate dehydrogenase subunit C: ECNIH5_02175; succinate dehydrogenase subunit D: ECNIH5_02170.
* Pyruvate => Acetyl-CoA. Acetyl-CoA + Formate <=> CoA + Pyruvate (R00212, EC 2.3.1.54). Catalysed by formate C-acetyltransferase: ECNIH5_07445, ECNIH5_19025.
* Pyruvate => (S)-2-Acetolactate. (S)-2-Acetolactate + CO2 <=> 2 Pyruvate (R00226, EC 2.2.1.6). Catalysed by acetolactate synthase I/II/III large subunit: ECNIH5_00375, ECNIH5_03610, ECNIH5_05670, ECNIH5_17865, ECNIH5_21290; acetolactate synthase I/III small subunit: ECNIH5_00380, ilvH (ECNIH5_03615); acetolactate synthase II small subunit: ilvM (ECNIH5_21285).
* (S)-2-Acetolactate => (R)-Acetoin. (S)-2-Acetolactate <=> (R)-Acetoin + CO2 (R02948, EC 4.1.1.5). Catalysed by acetolactate decarboxylase: ECNIH5_05665.
* (R)-Acetoin <=> (R,R)-Butane-2,3-diol. (R,R)-Butane-2,3-diol + NAD+ <=> (R)-Acetoin + NADH + H+ (R02946, EC 1.1.1.4). Catalysed by meso-butanediol dehydrogenase / (S,S)-butanediol dehydrogenase / diacetyl reductase: ECNIH5_05675.
* Diacetyl => (R)-Acetoin. (R)-Acetoin + NAD+ <=> Diacetyl + NADH + H+ (R02855, EC 1.1.1.303). Catalysed by meso-butanediol dehydrogenase / (S,S)-butanediol dehydrogenase / diacetyl reductase: ECNIH5_05675.
* Diacetyl => (S)-Acetoin. Diacetyl + NADH + H+ <=> (S)-Acetoin + NAD+ (R09078, EC 1.1.1.304). Catalysed by meso-butanediol dehydrogenase / (S,S)-butanediol dehydrogenase / diacetyl reductase: ECNIH5_05675.
* (S)-Acetoin <=> (S,S)-Butane-2,3-diol. (S,S)-Butane-2,3-diol + NAD+ <=> (S)-Acetoin + NADH + H+ (R03707, EC 1.1.1.76). Catalysed by meso-butanediol dehydrogenase / (S,S)-butanediol dehydrogenase / diacetyl reductase: ECNIH5_05675.
* Pyruvate => Acetyl-CoA. 2 Reduced ferredoxin + Acetyl-CoA + CO2 + 2 H+ <=> 2 Oxidized ferredoxin + Pyruvate + CoA (R01196, EC 1.2.7.1). Catalysed by pyruvate-ferredoxin/flavodoxin oxidoreductase: ECNIH5_10505.
* Butanal => Butanoyl-CoA. Butanal + CoA + NAD+ <=> Butanoyl-CoA + NADH + H+ (R01172, EC 1.2.1.10). Catalysed by acetaldehyde dehydrogenase / alcohol dehydrogenase: ECNIH5_11930.
* Crotonoyl-CoA => Butanoyl-CoA. Butanoyl-CoA + NAD+ <=> Crotonoyl-CoA + NADH + H+ (R01171, EC 1.3.1.44). Catalysed by enoyl-[acyl-carrier protein] reductase / trans-2-enoyl-CoA reductase (NAD+): ECNIH5_17550.
* Crotonoyl-CoA <=> (S)-3-Hydroxybutanoyl-CoA. (S)-3-Hydroxybutanoyl-CoA <=> Crotonoyl-CoA + H2O (R03026, EC 4.2.1.17). Catalysed by enoyl-CoA hydratase: ECNIH5_11700; 3-hydroxyacyl-CoA dehydrogenase / enoyl-CoA hydratase / 3-hydroxybutyryl-CoA epimerase: fadJ (ECNIH5_15205); 3-hydroxyacyl-CoA dehydrogenase / enoyl-CoA hydratase / 3-hydroxybutyryl-CoA epimerase / enoyl-CoA isomerase: fadB (ECNIH5_21030).
* (S)-3-Hydroxybutanoyl-CoA <=> Acetoacetyl-CoA. (S)-3-Hydroxybutanoyl-CoA + NAD+ <=> Acetoacetyl-CoA + NADH + H+ (R01975, EC 1.1.1.35). Catalysed by 3-hydroxyacyl-CoA dehydrogenase / enoyl-CoA hydratase / 3-hydroxybutyryl-CoA epimerase: fadJ; 3-hydroxyacyl-CoA dehydrogenase / enoyl-CoA hydratase / 3-hydroxybutyryl-CoA epimerase / enoyl-CoA isomerase: fadB.
* (S)-3-Hydroxybutanoyl-CoA <=> Acetoacetyl-CoA. (S)-3-Hydroxybutanoyl-CoA + NADP+ <=> Acetoacetyl-CoA + NADPH + H+ (R01976, EC 1.1.1.157). Catalysed by 3-hydroxybutyryl-CoA dehydrogenase: ECNIH5_11690.
* (S)-3-Hydroxybutanoyl-CoA <=> (R)-3-Hydroxybutanoyl-CoA (R03276, EC 5.1.2.3). Catalysed by 3-hydroxyacyl-CoA dehydrogenase / enoyl-CoA hydratase / 3-hydroxybutyryl-CoA epimerase: fadJ; 3-hydroxyacyl-CoA dehydrogenase / enoyl-CoA hydratase / 3-hydroxybutyryl-CoA epimerase / enoyl-CoA isomerase: fadB.
* 4-Hydroxybutanoic acid <=> Succinate semialdehyde. 4-Hydroxybutanoic acid + NAD+ <=> Succinate semialdehyde + NADH + H+ (R01644, EC 1.1.1.61). Catalysed by 4-hydroxybutyrate dehydrogenase / sulfolactaldehyde 3-reductase: ECNIH5_21760.
* meso-2,3-Butanediol <=> (R)-Acetoin. meso-2,3-Butanediol + NAD+ <=> (R)-Acetoin + NADH + H+ (R10505, EC 1.1.1.-). Catalysed by meso-butanediol dehydrogenase / (S,S)-butanediol dehydrogenase / diacetyl reductase: ECNIH5_05675.

Compounds on the reference map, across all species
Pyruvate; Acetyl-CoA; L-Glutamate; 2-Oxoglutarate; Succinate; Succinyl-CoA; Fumarate; Methanol; Butanoyl-CoA; Acetoacetate; Acetone; Succinate semialdehyde; Butanoic acid; Acetoacetyl-CoA; 4-Aminobutanoate; (S)-3-Hydroxy-3-methylglutaryl-CoA; (R)-Malate; Diacetyl; (R)-Acetoin; Crotonoyl-CoA; 4-Hydroxybutanoic acid; (R)-3-Hydroxybutanoate; (S)-3-Hydroxybutanoyl-CoA; Maleic acid; Butanal; (S)-Acetoin; Propan-2-ol; Vinylacetyl-CoA; Glutaconyl-1-CoA; Butanoylphosphate; 2-Hydroxyglutarate; (R,R)-Butane-2,3-diol; (S,S)-Butane-2,3-diol; 2-Hydroxyglutaryl-CoA; (R)-3-Hydroxybutanoyl-CoA; (R)-3-((R)-3-Hydroxybutanoyloxy)butanoate; (S)-2-Acetolactate; 1-Butanol; Poly-beta-hydroxybutyrate; 3-Butynoate; 3-Butyn-1-al; 3-Butyn-1-ol; 4-Hydroxybutyryl-CoA; Methyl acetate; meso-2,3-Butanediol; Propane; Butane

Related pathways
* Glycolysis / Gluconeogenesis; Citrate cycle (TCA cycle); Alanine, aspartate and glutamate metabolism; Arginine and proline metabolism; Pyruvate metabolism; Vitamin B6 metabolism
